3-phosphoinositide biosynthesis

Organism: Zea mays Oh43
Source: MaizeGDB_E2P2_Oh43 E2P2 pathway table (computationally predicted pathway/genome database)

Identifier: PWY-6352
Synonyms: phosphatidylinositol-3,4-bisphosphate biosynthesis; phosphatidylinositol 3-phosphate biosynthesis; phosphatidylinositol-3,4,5-triphosphate biosynthesis
Pathway class: Phospholipid Biosynthesis
Linked pathways: myo-inositol -> myo-inositol biosynthesis
Evidence in the reference record: computational

Summary (from the reference record of this pathway):
Phosphoinositides play a key role in signal transduction in the eukaryotic cell, transmitting signals from the cell surface to modulate intracellular processes. One well known phosphoinositide pathway produces the secondary messengers D-myo-inositol (1,4,5)-trisphosphate and diacylglycerol and is described in D-myo-inositol (1,4,5)-trisphosphate biosynthesis.

The 3-phosphoinositide pathway described here is another one of the major pathways of intracellular signal transduction. At the center of this pathway are the phosphatidylinositol 3-kinases (PI 3-kinases), enzymes that produce the monophosphate phosphatidylinositol 3-phosphate, the bisphosphate phosphatidylinositol 3,4-bisphosphate and the trisphosphate phosphatidylinositol 3,4,5-trisphosphate, all important compounds in signaling cascades that influences a wide variety of cellular functions.

The 3-phosphoinositide pathway has been implicated in growth factor-dependent mitogenesis, membrane ruffling and glucose uptake, cell proliferation, oncogenic transformation, cell survival, cell migration, and intracellular protein trafficking. [PMID 8086005]. Some of the products of the PI 3-kinases, namely phosphatidylinositol 3,4-bisphosphate and the trisphosphate phosphatidylinositol 3,4,5-trisphosphate, are almost absent in quiescent cells but are produced rapidly upon stimulation by a variety of factors, suggesting a likely function as second messengers. In addition, these compounds do not seem to be substrates for phospholipases C [PMID 2553693], and it has been proposed that they may act via the activation of certain protein kinases such as Akt/RAC/PKB and certain protein kinase C isoforms [PMID 8181054, 7798235].

The enzymes responsible for the generation of 3' phosphoinositides, phosphatidylinositol 3-kinases, have been assigned to three classes based on structural similarity, substrate specificity, and probable mechanism of activation [PMID 9247130].

Class I is composed of heterodimeric enzymes, each containing one catalytic subunit, encoded by PIK3CA, PIK3CB, PIK3CG or PIK3CD, and one regulatory subunit, encoded by PIK3R1, PIK3R2, PIK3R3, PIK3R5 or PIK3R6. Even though all class I enzymes can phosphorylate in vitro phosphatidylinositol, a 1-phosphatidyl-1D-myo-inositol 4-phosphate and a 1-phosphatidyl-1D-myo-inositol 4,5-bisphosphate, only the later is beleived to be the in vivo substrate (EC 2.7.1.153).

Class II enzymes are monomeric proteins that are distinguished by a carboxy-terminal C2 (CalB) Ca2+-binding domain [PMID 9632630], and are encoded by PIK3C2A, PIK3C2B and PIK3C2G. They accept several types of substrates, and are the only mammalian enzyme thought to catalyze EC 2.7.1.154.

Class III enzymes are heterodimeric, composed of a catalytic subunit (PIK3C3) and a regulatory subunit (PIK3R4). These enzymes, which are homologs of the yeast Vps34p protein, can only phosphorylate an L-1-phosphatidyl-inositol (EC 2.7.1.137).

Reactions in order:
1. a CDP-diacylglycerol + myo-inositol => a 1-phosphatidyl-1D-myo-inositol + CMP + H+ (EC 2.7.8.11; 2.7.8.11-RXN)
   enzyme: CDP-diacylglycerol--inositol 3-phosphatidyltransferase, encoded by Zm00039ab279240, Zm00039ab397960
2. a 1-phosphatidyl-1D-myo-inositol + ATP => a 1-phosphatidyl-1D-myo-inositol 3-phosphate + ADP + H+ (EC 2.7.1.137; 1-PHOSPHATIDYLINOSITOL-3-KINASE-RXN)
   enzyme: phosphatidylinositol 3-kinase, encoded by Zm00039ab112230, Zm00039ab138520, Zm00039ab180360, Zm00039ab289240, Zm00039ab297120, Zm00039ab413700
3. a 1-phosphatidyl-1D-myo-inositol 3-phosphate + ATP => 1-phosphatidyl-1D-myo-inositol 3,5-bisphosphate + ADP + H+ (EC 2.7.1.150; 2.7.1.150-RXN)
   enzyme: 1-phosphatidylinositol-3-phosphate 5-kinase, encoded by Zm00039ab019680, Zm00039ab042320, Zm00039ab076770, Zm00039ab147680, Zm00039ab176240, Zm00039ab179140, Zm00039ab234980, Zm00039ab265770, Zm00039ab285160, Zm00039ab286140, Zm00039ab318630, Zm00039ab365840, Zm00039ab408110, Zm00039ab427440
   follows step 4
4. 1-phosphatidyl-1D-myo-inositol 3,5-bisphosphate + H2O => a 1-phosphatidyl-1D-myo-inositol 3-phosphate + phosphate (EC 3.1.3; RXN-10938)
   no enzyme is linked to this step in the database
5. a 1-phosphatidyl-1D-myo-inositol + ATP => a 1-phosphatidyl-1D-myo-inositol 4-phosphate + ADP + H+ (EC 2.7.1.67; 1-PHOSPHATIDYLINOSITOL-KINASE-RXN)
   enzyme: 1-phosphatidylinositol 4-kinase, encoded by Zm00039ab101730, Zm00039ab129890, Zm00039ab170520, Zm00039ab221240, Zm00039ab258570, Zm00039ab258580, Zm00039ab259870, Zm00039ab259880, Zm00039ab283520, Zm00039ab322650, Zm00039ab325320, Zm00039ab325330, Zm00039ab325340, Zm00039ab336700, Zm00039ab336710, Zm00039ab340000, Zm00039ab352610, Zm00039ab359010, Zm00039ab360290, Zm00039ab360300, Zm00039ab367630, Zm00039ab367640, Zm00039ab388690, Zm00039ab390520, Zm00039ab399170, Zm00039ab442680
   follows step 1
6. a 1-phosphatidyl-1D-myo-inositol 4-phosphate + ATP => a 1-phosphatidyl-1D-myo-inositol 4,5-bisphosphate + ADP + H+ (EC 2.7.1.68; 2.7.1.68-RXN)
   enzyme: 1-phosphatidylinositol-4-phosphate 5-kinase, encoded by Zm00039ab011880, Zm00039ab017800, Zm00039ab017810, Zm00039ab024150, Zm00039ab038230, Zm00039ab038260, Zm00039ab045180, Zm00039ab054660, Zm00039ab054900, Zm00039ab093890, Zm00039ab100720, Zm00039ab111410, Zm00039ab127040, Zm00039ab133920, Zm00039ab178380, Zm00039ab221580, Zm00039ab225740, Zm00039ab233730, Zm00039ab321470, Zm00039ab327310, Zm00039ab336520, Zm00039ab398790, Zm00039ab402240
7. a 1-phosphatidyl-1D-myo-inositol 4,5-bisphosphate + ATP => 1-phosphatidyl-1D-myo-inositol 3,4,5-trisphosphate + ADP + H+ (EC 2.7.1.153; 2.7.1.153-RXN)
   no enzyme is linked to this step in the database
8. a 1-phosphatidyl-1D-myo-inositol 4-phosphate + ATP => a 1-phosphatidyl-1D-myo-inositol 3,4-bisphosphate + ADP + H+ (EC 2.7.1.154; 2.7.1.154-RXN)
   no enzyme is linked to this step in the database
   follows step 5

Genes (71): Zm00039ab279240, Zm00039ab397960, Zm00039ab112230, Zm00039ab138520, Zm00039ab180360, Zm00039ab289240, Zm00039ab297120, Zm00039ab413700, Zm00039ab019680, Zm00039ab042320, Zm00039ab076770, Zm00039ab147680, Zm00039ab176240, Zm00039ab179140, Zm00039ab234980, Zm00039ab265770, Zm00039ab285160, Zm00039ab286140, Zm00039ab318630, Zm00039ab365840, Zm00039ab408110, Zm00039ab427440, Zm00039ab101730, Zm00039ab129890, Zm00039ab170520, Zm00039ab221240, Zm00039ab258570, Zm00039ab258580, Zm00039ab259870, Zm00039ab259880, Zm00039ab283520, Zm00039ab322650, Zm00039ab325320, Zm00039ab325330, Zm00039ab325340, Zm00039ab336700, Zm00039ab336710, Zm00039ab340000, Zm00039ab352610, Zm00039ab359010, Zm00039ab360290, Zm00039ab360300, Zm00039ab367630, Zm00039ab367640, Zm00039ab388690, Zm00039ab390520, Zm00039ab399170, Zm00039ab442680, Zm00039ab011880, Zm00039ab017800, Zm00039ab017810, Zm00039ab024150, Zm00039ab038230, Zm00039ab038260, Zm00039ab045180, Zm00039ab054660, Zm00039ab054900, Zm00039ab093890, Zm00039ab100720, Zm00039ab111410, Zm00039ab127040, Zm00039ab133920, Zm00039ab178380, Zm00039ab221580, Zm00039ab225740, Zm00039ab233730, Zm00039ab321470, Zm00039ab327310, Zm00039ab336520, Zm00039ab398790, Zm00039ab402240
